Solute transport > carrier-mediated transport > BART superfamily > BASS family > 2-keto acid transporter (BAT)
Secale cereale, MapMan bin assignment (PLAZA 5.0)

Identifier: 24.2.5.1.1
Parent bin: Solute transport > carrier-mediated transport > BART superfamily > BASS family

Genes assigned to this bin (6):
- GWHGASIY004437
- GWHGASIY004439
- GWHGASIY015342
- GWHGASIY027322
- GWHGASIY030704
- GWHGASIY030706
